augustus_masked-scaffold14781-abinit-gene-0.1 targets (part 5 of 7)
Eragrostis tef, PlantRegMap

Method: promoter scan with the factor's binding motif, no further support

Genes with the motif in their promoter, continued:
maker-scaffold4780-snap-gene-0.18, maker-scaffold4783-snap-gene-0.9, maker-scaffold4784-snap-gene-0.43, maker-scaffold4789-snap-gene-0.26, maker-scaffold4798-snap-gene-1.37, maker-scaffold4798-snap-gene-2.60, maker-scaffold48-augustus-gene-2.35, maker-scaffold48-augustus-gene-3.39, maker-scaffold48-augustus-gene-3.43, maker-scaffold48-augustus-gene-4.18, maker-scaffold48-snap-gene-3.60, maker-scaffold4802-augustus-gene-0.44, maker-scaffold4802-augustus-gene-1.22, maker-scaffold4802-snap-gene-0.55, maker-scaffold4802-snap-gene-1.35, maker-scaffold4812-augustus-gene-0.33, maker-scaffold4814-augustus-gene-1.21, maker-scaffold482-augustus-gene-1.24, maker-scaffold482-snap-gene-0.41, maker-scaffold4820-augustus-gene-0.4, maker-scaffold4823-augustus-gene-0.46, maker-scaffold4823-snap-gene-0.47, maker-scaffold4826-snap-gene-0.31, maker-scaffold4830-augustus-gene-0.12, maker-scaffold4836-augustus-gene-0.32,
maker-scaffold4842-snap-gene-0.42, maker-scaffold4849-augustus-gene-0.33, maker-scaffold4849-augustus-gene-1.23, maker-scaffold4849-snap-gene-1.30, maker-scaffold485-snap-gene-0.29, maker-scaffold485-snap-gene-1.13, maker-scaffold4852-augustus-gene-0.19, maker-scaffold4855-augustus-gene-0.7, maker-scaffold4856-augustus-gene-0.34, maker-scaffold4860-augustus-gene-0.29, maker-scaffold4860-snap-gene-0.35, maker-scaffold4874-augustus-gene-0.31, maker-scaffold4878-augustus-gene-0.11, maker-scaffold4887-augustus-gene-0.24, maker-scaffold4887-snap-gene-0.25, maker-scaffold4888-augustus-gene-0.25, maker-scaffold4888-augustus-gene-0.27, maker-scaffold4888-snap-gene-0.32, maker-scaffold489-augustus-gene-1.54, maker-scaffold489-augustus-gene-2.51, maker-scaffold489-snap-gene-1.59, maker-scaffold489-snap-gene-1.64, maker-scaffold489-snap-gene-2.67, maker-scaffold4891-snap-gene-0.23, maker-scaffold4893-augustus-gene-0.31,
maker-scaffold4893-snap-gene-1.18, maker-scaffold4902-snap-gene-0.9, maker-scaffold4910-snap-gene-1.35, maker-scaffold4918-snap-gene-0.34, maker-scaffold4918-snap-gene-1.38, maker-scaffold4924-snap-gene-0.38, maker-scaffold4924-snap-gene-1.37, maker-scaffold4928-augustus-gene-0.29, maker-scaffold493-augustus-gene-2.16, maker-scaffold4931-augustus-gene-1.10, maker-scaffold4935-augustus-gene-0.30, maker-scaffold4937-snap-gene-0.34, maker-scaffold4940-augustus-gene-0.28, maker-scaffold4945-snap-gene-0.55, maker-scaffold4945-snap-gene-0.58, maker-scaffold4946-augustus-gene-0.21, maker-scaffold495-snap-gene-0.40, maker-scaffold495-snap-gene-0.43, maker-scaffold4952-snap-gene-0.47, maker-scaffold4954-snap-gene-0.6, maker-scaffold4955-augustus-gene-0.14, maker-scaffold4959-augustus-gene-0.19, maker-scaffold4959-augustus-gene-0.20, maker-scaffold4959-augustus-gene-1.35, maker-scaffold4959-augustus-gene-2.37,
maker-scaffold4959-snap-gene-1.43, maker-scaffold496-snap-gene-0.28, maker-scaffold4983-snap-gene-0.34, maker-scaffold4983-snap-gene-0.35, maker-scaffold4987-augustus-gene-1.25, maker-scaffold4987-snap-gene-1.29, maker-scaffold499-snap-gene-1.30, maker-scaffold4990-snap-gene-0.25, maker-scaffold500-snap-gene-0.49, maker-scaffold5002-augustus-gene-0.42, maker-scaffold5002-augustus-gene-2.12, maker-scaffold5004-augustus-gene-0.13, maker-scaffold5009-augustus-gene-0.37, maker-scaffold501-augustus-gene-0.20, maker-scaffold5012-augustus-gene-0.11, maker-scaffold5018-snap-gene-0.38, maker-scaffold502-augustus-gene-0.32, maker-scaffold5020-snap-gene-1.32, maker-scaffold5028-augustus-gene-0.14, maker-scaffold5029-augustus-gene-0.21, maker-scaffold503-snap-gene-0.22, maker-scaffold5030-augustus-gene-0.32, maker-scaffold504-augustus-gene-1.27, maker-scaffold504-snap-gene-2.49, maker-scaffold504-snap-gene-3.19,
maker-scaffold5040-augustus-gene-0.29, maker-scaffold5041-snap-gene-1.46, maker-scaffold5041-snap-gene-1.50, maker-scaffold5041-snap-gene-1.55, maker-scaffold5041-snap-gene-1.56, maker-scaffold5042-snap-gene-0.59, maker-scaffold5048-snap-gene-0.15, maker-scaffold5049-augustus-gene-1.16, maker-scaffold5049-snap-gene-0.37, maker-scaffold5059-snap-gene-0.14, maker-scaffold5062-augustus-gene-0.38, maker-scaffold5062-augustus-gene-2.42, maker-scaffold5062-snap-gene-2.54, maker-scaffold5067-augustus-gene-0.26, maker-scaffold5067-augustus-gene-0.27, maker-scaffold5067-snap-gene-1.16, maker-scaffold5075-augustus-gene-0.33, maker-scaffold5077-augustus-gene-0.4, maker-scaffold5079-augustus-gene-0.26, maker-scaffold5080-snap-gene-0.36, maker-scaffold5087-augustus-gene-1.23, maker-scaffold5087-snap-gene-0.32, maker-scaffold5089-snap-gene-0.42, maker-scaffold509-snap-gene-0.39, maker-scaffold5093-augustus-gene-0.23,
maker-scaffold51-augustus-gene-0.50, maker-scaffold510-snap-gene-0.19, maker-scaffold510-snap-gene-0.20, maker-scaffold5104-augustus-gene-0.8, maker-scaffold5110-snap-gene-0.30, maker-scaffold512-augustus-gene-1.41, maker-scaffold512-augustus-gene-1.45, maker-scaffold512-snap-gene-1.57, maker-scaffold5125-augustus-gene-0.24, maker-scaffold5133-snap-gene-0.33, maker-scaffold5133-snap-gene-0.37, maker-scaffold5133-snap-gene-0.38, maker-scaffold5134-snap-gene-0.28, maker-scaffold5140-augustus-gene-0.26, maker-scaffold5146-snap-gene-0.14, maker-scaffold5151-augustus-gene-0.29, maker-scaffold5151-augustus-gene-0.32, maker-scaffold5159-augustus-gene-0.32, maker-scaffold5159-snap-gene-1.44, maker-scaffold5159-snap-gene-1.49, maker-scaffold5160-snap-gene-0.48, maker-scaffold5160-snap-gene-0.51, maker-scaffold5164-augustus-gene-0.48, maker-scaffold5165-augustus-gene-0.20, maker-scaffold5167-snap-gene-0.26,
maker-scaffold5181-augustus-gene-0.28, maker-scaffold5181-augustus-gene-0.30, maker-scaffold5181-augustus-gene-0.33, maker-scaffold5185-augustus-gene-0.8, maker-scaffold5186-snap-gene-0.27, maker-scaffold519-augustus-gene-0.20, maker-scaffold5193-augustus-gene-1.15, maker-scaffold5193-snap-gene-0.45, maker-scaffold5193-snap-gene-0.48, maker-scaffold5198-snap-gene-0.9, maker-scaffold520-snap-gene-1.53, maker-scaffold520-snap-gene-2.51, maker-scaffold5204-snap-gene-0.31, maker-scaffold5205-augustus-gene-0.22, maker-scaffold5205-augustus-gene-0.24, maker-scaffold521-augustus-gene-0.20, maker-scaffold5210-snap-gene-0.32, maker-scaffold5225-augustus-gene-0.20, maker-scaffold523-snap-gene-0.12, maker-scaffold523-snap-gene-0.13, maker-scaffold5231-snap-gene-0.13, maker-scaffold5240-augustus-gene-1.30, maker-scaffold5240-augustus-gene-1.32, maker-scaffold5240-snap-gene-1.38, maker-scaffold5242-augustus-gene-0.25,
maker-scaffold5243-snap-gene-0.20, maker-scaffold525-augustus-gene-3.36, maker-scaffold525-augustus-gene-3.37, maker-scaffold525-snap-gene-3.52, maker-scaffold5251-augustus-gene-0.10, maker-scaffold5252-snap-gene-1.43, maker-scaffold5253-augustus-gene-0.2, maker-scaffold5257-augustus-gene-0.26, maker-scaffold526-augustus-gene-2.25, maker-scaffold526-snap-gene-2.30, maker-scaffold5275-augustus-gene-0.31, maker-scaffold5275-snap-gene-0.41, maker-scaffold5275-snap-gene-0.43, maker-scaffold5281-augustus-gene-0.11, maker-scaffold5281-augustus-gene-0.12, maker-scaffold5286-augustus-gene-0.53, maker-scaffold529-augustus-gene-0.29, maker-scaffold5290-snap-gene-0.33, maker-scaffold5295-snap-gene-0.13, maker-scaffold5297-augustus-gene-0.39, maker-scaffold5297-snap-gene-0.52, maker-scaffold5298-augustus-gene-0.29, maker-scaffold53-augustus-gene-0.24, maker-scaffold53-augustus-gene-0.28, maker-scaffold5306-augustus-gene-1.34,
maker-scaffold5311-augustus-gene-0.27, maker-scaffold5315-augustus-gene-0.29, maker-scaffold5315-augustus-gene-0.30, maker-scaffold5315-augustus-gene-1.25, maker-scaffold5315-augustus-gene-2.13, maker-scaffold5315-snap-gene-2.17, maker-scaffold5324-snap-gene-0.22, maker-scaffold5326-snap-gene-0.18, maker-scaffold5329-augustus-gene-0.40, maker-scaffold5330-augustus-gene-0.7, maker-scaffold5330-augustus-gene-0.8, maker-scaffold5332-augustus-gene-0.24, maker-scaffold5332-snap-gene-0.36, maker-scaffold5339-augustus-gene-0.31, maker-scaffold5339-snap-gene-0.43, maker-scaffold5342-snap-gene-0.28, maker-scaffold5342-snap-gene-1.38, maker-scaffold5344-snap-gene-0.13, maker-scaffold5345-augustus-gene-1.32, maker-scaffold5345-snap-gene-0.42, maker-scaffold5345-snap-gene-0.43, maker-scaffold5345-snap-gene-0.44, maker-scaffold5345-snap-gene-1.36, maker-scaffold5347-augustus-gene-1.18, maker-scaffold535-snap-gene-1.24,
maker-scaffold5350-augustus-gene-0.43, maker-scaffold5350-augustus-gene-0.48, maker-scaffold5350-augustus-gene-1.43, maker-scaffold5350-snap-gene-0.60, maker-scaffold5353-snap-gene-0.36, maker-scaffold5353-snap-gene-1.27, maker-scaffold5357-snap-gene-0.43, maker-scaffold5358-augustus-gene-0.25, maker-scaffold5361-snap-gene-0.27, maker-scaffold5362-augustus-gene-0.29, maker-scaffold5368-snap-gene-1.31, maker-scaffold5369-augustus-gene-1.24, maker-scaffold5369-augustus-gene-1.25, maker-scaffold5369-snap-gene-1.30, maker-scaffold5373-augustus-gene-1.30, maker-scaffold5373-augustus-gene-1.37, maker-scaffold5373-snap-gene-0.35, maker-scaffold5374-snap-gene-0.27, maker-scaffold5379-snap-gene-0.16, maker-scaffold5380-snap-gene-1.52, maker-scaffold5383-snap-gene-0.50, maker-scaffold5399-augustus-gene-0.28, maker-scaffold5404-snap-gene-0.40, maker-scaffold5408-augustus-gene-0.32, maker-scaffold5416-augustus-gene-0.12,
maker-scaffold5417-augustus-gene-0.33, maker-scaffold5427-snap-gene-0.10, maker-scaffold5437-augustus-gene-0.22, maker-scaffold5440-augustus-gene-0.26, maker-scaffold5445-augustus-gene-1.26, maker-scaffold5463-augustus-gene-0.20, maker-scaffold5466-snap-gene-0.30, maker-scaffold5467-snap-gene-0.4, maker-scaffold5469-augustus-gene-0.10, maker-scaffold547-augustus-gene-0.16, maker-scaffold547-augustus-gene-1.33, maker-scaffold5471-augustus-gene-1.24, maker-scaffold5472-snap-gene-0.39, maker-scaffold5473-augustus-gene-0.18, maker-scaffold5477-augustus-gene-0.36, maker-scaffold5477-augustus-gene-1.5, maker-scaffold548-snap-gene-0.36, maker-scaffold5482-augustus-gene-1.49, maker-scaffold5482-snap-gene-1.62, maker-scaffold5482-snap-gene-1.65, maker-scaffold5485-augustus-gene-0.29, maker-scaffold5486-augustus-gene-2.56, maker-scaffold5486-snap-gene-0.40, maker-scaffold5489-snap-gene-0.32, maker-scaffold5493-snap-gene-0.33,
maker-scaffold5494-augustus-gene-0.32, maker-scaffold5494-snap-gene-1.31, maker-scaffold5497-augustus-gene-0.16, maker-scaffold5497-snap-gene-0.18, maker-scaffold5499-snap-gene-0.31, maker-scaffold55-augustus-gene-0.17, maker-scaffold5502-snap-gene-0.21, maker-scaffold5503-snap-gene-0.15, maker-scaffold5505-augustus-gene-1.34, maker-scaffold5505-augustus-gene-1.36, maker-scaffold5513-augustus-gene-0.22, maker-scaffold552-snap-gene-1.43, maker-scaffold5520-augustus-gene-0.18, maker-scaffold5522-augustus-gene-0.32, maker-scaffold5524-augustus-gene-1.55, maker-scaffold5524-snap-gene-1.60, maker-scaffold5528-snap-gene-0.16, maker-scaffold553-augustus-gene-2.38, maker-scaffold553-augustus-gene-2.42, maker-scaffold553-augustus-gene-3.48, maker-scaffold553-augustus-gene-5.23, maker-scaffold553-snap-gene-0.26, maker-scaffold553-snap-gene-3.51, maker-scaffold553-snap-gene-4.38, maker-scaffold553-snap-gene-4.39,
maker-scaffold5530-augustus-gene-1.30, maker-scaffold5534-augustus-gene-1.32, maker-scaffold5534-augustus-gene-1.34, maker-scaffold5535-augustus-gene-0.14, maker-scaffold5535-snap-gene-1.35, maker-scaffold5538-augustus-gene-0.27, maker-scaffold5538-augustus-gene-0.29, maker-scaffold5539-augustus-gene-0.26, maker-scaffold554-augustus-gene-1.27, maker-scaffold555-augustus-gene-1.46, maker-scaffold5550-augustus-gene-1.34, maker-scaffold5550-augustus-gene-1.40, maker-scaffold5550-augustus-gene-2.13, maker-scaffold5550-snap-gene-0.41, maker-scaffold5550-snap-gene-1.43, maker-scaffold5551-augustus-gene-0.32, maker-scaffold5551-augustus-gene-0.37, maker-scaffold5555-augustus-gene-0.7, maker-scaffold5557-snap-gene-0.35, maker-scaffold5565-augustus-gene-1.14, maker-scaffold5565-snap-gene-1.17, maker-scaffold5567-augustus-gene-0.37, maker-scaffold5567-augustus-gene-1.41, maker-scaffold558-snap-gene-0.26, maker-scaffold5581-augustus-gene-0.18,
maker-scaffold5583-augustus-gene-0.15, maker-scaffold5597-snap-gene-0.11, maker-scaffold560-snap-gene-0.37, maker-scaffold5600-snap-gene-0.44, maker-scaffold5601-augustus-gene-0.32, maker-scaffold5601-snap-gene-2.45, maker-scaffold5606-snap-gene-0.29, maker-scaffold5609-augustus-gene-0.34, maker-scaffold561-augustus-gene-0.19, maker-scaffold561-snap-gene-0.24, maker-scaffold562-augustus-gene-0.33, maker-scaffold562-augustus-gene-2.32, maker-scaffold562-snap-gene-2.39, maker-scaffold5623-snap-gene-0.25, maker-scaffold5629-snap-gene-0.11, maker-scaffold563-snap-gene-0.40, maker-scaffold5634-augustus-gene-0.31, maker-scaffold5635-augustus-gene-0.31, maker-scaffold5640-snap-gene-0.33, maker-scaffold5643-augustus-gene-1.25, maker-scaffold5644-augustus-gene-0.29, maker-scaffold565-snap-gene-0.34, maker-scaffold5653-augustus-gene-0.21, maker-scaffold5657-snap-gene-0.20, maker-scaffold5659-snap-gene-0.50,
maker-scaffold566-augustus-gene-0.31, maker-scaffold566-snap-gene-0.35, maker-scaffold566-snap-gene-0.38, maker-scaffold5661-snap-gene-0.9, maker-scaffold5668-augustus-gene-0.30, maker-scaffold5669-snap-gene-0.29, maker-scaffold5674-augustus-gene-0.29, maker-scaffold568-augustus-gene-0.35, maker-scaffold568-augustus-gene-0.39, maker-scaffold5681-augustus-gene-0.32, maker-scaffold5682-snap-gene-0.55, maker-scaffold570-augustus-gene-0.34, maker-scaffold5700-augustus-gene-0.16, maker-scaffold5709-snap-gene-0.41, maker-scaffold5712-augustus-gene-0.31, maker-scaffold5712-augustus-gene-2.32, maker-scaffold5712-augustus-gene-2.33, maker-scaffold5712-snap-gene-1.37, maker-scaffold5714-augustus-gene-1.23, maker-scaffold5716-augustus-gene-0.27, maker-scaffold5716-snap-gene-0.30, maker-scaffold5730-augustus-gene-1.31, maker-scaffold5730-augustus-gene-1.32, maker-scaffold5730-augustus-gene-1.33, maker-scaffold5730-snap-gene-0.41,
maker-scaffold5730-snap-gene-1.34, maker-scaffold5731-snap-gene-0.53, maker-scaffold5735-augustus-gene-0.30, maker-scaffold574-snap-gene-1.35, maker-scaffold5742-snap-gene-1.19, maker-scaffold5743-augustus-gene-0.10, maker-scaffold5743-snap-gene-0.12, maker-scaffold5744-augustus-gene-1.12, maker-scaffold5749-snap-gene-0.47, maker-scaffold575-augustus-gene-0.20, maker-scaffold5751-snap-gene-1.26, maker-scaffold5752-augustus-gene-0.17, maker-scaffold5752-snap-gene-0.24, maker-scaffold5753-snap-gene-0.44, maker-scaffold5753-snap-gene-1.52, maker-scaffold5761-augustus-gene-1.15, maker-scaffold5761-snap-gene-0.29, maker-scaffold5766-snap-gene-0.32, maker-scaffold5768-augustus-gene-1.31, maker-scaffold5768-augustus-gene-2.13, maker-scaffold5769-augustus-gene-0.16, maker-scaffold5769-snap-gene-0.24, maker-scaffold5780-augustus-gene-0.36, maker-scaffold5780-augustus-gene-1.56, maker-scaffold5780-augustus-gene-1.68,
maker-scaffold5789-augustus-gene-0.27, maker-scaffold5789-snap-gene-0.39, maker-scaffold5795-augustus-gene-0.36, maker-scaffold5795-augustus-gene-0.38, maker-scaffold5799-augustus-gene-0.27, maker-scaffold5803-snap-gene-0.43, maker-scaffold5807-augustus-gene-0.27, maker-scaffold5807-snap-gene-0.40, maker-scaffold5821-snap-gene-0.22, maker-scaffold5824-snap-gene-0.22, maker-scaffold5824-snap-gene-0.24, maker-scaffold5826-snap-gene-0.16, maker-scaffold5830-augustus-gene-0.23, maker-scaffold5841-augustus-gene-1.48, maker-scaffold5841-augustus-gene-2.37, maker-scaffold5841-snap-gene-0.36, maker-scaffold5841-snap-gene-2.49, maker-scaffold585-augustus-gene-0.30, maker-scaffold585-snap-gene-1.71, maker-scaffold585-snap-gene-2.30, maker-scaffold5850-snap-gene-0.12, maker-scaffold5853-snap-gene-0.18, maker-scaffold5854-augustus-gene-0.42, maker-scaffold5856-snap-gene-0.51, maker-scaffold5861-augustus-gene-1.23,
maker-scaffold5861-augustus-gene-1.25, maker-scaffold5861-snap-gene-0.44, maker-scaffold5861-snap-gene-0.49, maker-scaffold5861-snap-gene-1.31, maker-scaffold5862-snap-gene-0.33, maker-scaffold5864-augustus-gene-0.18, maker-scaffold5865-snap-gene-0.30, maker-scaffold5866-augustus-gene-0.33, maker-scaffold587-augustus-gene-1.43, maker-scaffold587-augustus-gene-1.52, maker-scaffold5876-augustus-gene-0.29, maker-scaffold5876-augustus-gene-0.30, maker-scaffold588-augustus-gene-0.32, maker-scaffold5884-augustus-gene-0.30, maker-scaffold589-augustus-gene-0.31, maker-scaffold589-augustus-gene-0.33, maker-scaffold589-augustus-gene-1.16, maker-scaffold589-snap-gene-1.19, maker-scaffold5890-augustus-gene-0.4, maker-scaffold5892-snap-gene-0.24, maker-scaffold5897-augustus-gene-0.32, maker-scaffold5897-snap-gene-1.18, maker-scaffold5899-augustus-gene-0.12, maker-scaffold590-augustus-gene-0.37, maker-scaffold5900-augustus-gene-0.20,
maker-scaffold5907-snap-gene-1.45, maker-scaffold591-augustus-gene-0.34, maker-scaffold591-snap-gene-1.36, maker-scaffold5912-augustus-gene-0.38, maker-scaffold5913-augustus-gene-1.40, maker-scaffold5913-snap-gene-2.42, maker-scaffold592-augustus-gene-0.28, maker-scaffold592-augustus-gene-1.36, maker-scaffold592-snap-gene-0.29, maker-scaffold5926-augustus-gene-0.39, maker-scaffold5926-augustus-gene-1.39, maker-scaffold5929-snap-gene-0.35, maker-scaffold593-augustus-gene-0.19, maker-scaffold5931-augustus-gene-0.25, maker-scaffold5931-augustus-gene-0.28, maker-scaffold594-augustus-gene-1.16, maker-scaffold5946-snap-gene-0.24, maker-scaffold5960-snap-gene-0.44, maker-scaffold5965-augustus-gene-0.12, maker-scaffold5971-snap-gene-0.19, maker-scaffold5975-augustus-gene-0.48, maker-scaffold5975-snap-gene-0.55, maker-scaffold5977-augustus-gene-0.26, maker-scaffold598-snap-gene-0.43, maker-scaffold598-snap-gene-0.44,
maker-scaffold5985-snap-gene-0.37, maker-scaffold599-snap-gene-1.40, maker-scaffold599-snap-gene-1.48, maker-scaffold600-augustus-gene-0.26, maker-scaffold600-augustus-gene-0.28, maker-scaffold6002-snap-gene-0.17, maker-scaffold6004-augustus-gene-0.48, maker-scaffold602-snap-gene-0.42, maker-scaffold6024-augustus-gene-0.19, maker-scaffold6024-augustus-gene-0.23, maker-scaffold603-augustus-gene-0.38, maker-scaffold6031-snap-gene-0.64, maker-scaffold6031-snap-gene-0.68, maker-scaffold6037-augustus-gene-0.3, maker-scaffold6039-augustus-gene-0.31, maker-scaffold604-augustus-gene-1.31, maker-scaffold6040-augustus-gene-0.33, maker-scaffold6040-augustus-gene-1.30, maker-scaffold6042-augustus-gene-0.31, maker-scaffold6042-augustus-gene-0.32, maker-scaffold6042-augustus-gene-1.40, maker-scaffold6042-augustus-gene-1.51, maker-scaffold6042-snap-gene-0.48, maker-scaffold6042-snap-gene-0.49, maker-scaffold6042-snap-gene-1.56,
maker-scaffold6048-augustus-gene-1.34, maker-scaffold6048-snap-gene-0.35, maker-scaffold605-snap-gene-1.23, maker-scaffold6051-augustus-gene-0.27, maker-scaffold6052-snap-gene-0.47, maker-scaffold6052-snap-gene-0.48, maker-scaffold6055-snap-gene-0.7, maker-scaffold6057-snap-gene-1.57, maker-scaffold6059-augustus-gene-0.17, maker-scaffold606-augustus-gene-0.17, maker-scaffold6072-augustus-gene-1.43, maker-scaffold6072-snap-gene-0.36, maker-scaffold6072-snap-gene-1.45, maker-scaffold6077-augustus-gene-0.25, maker-scaffold6078-augustus-gene-0.17, maker-scaffold608-augustus-gene-0.27, maker-scaffold608-augustus-gene-0.28, maker-scaffold6082-snap-gene-0.9, maker-scaffold6083-snap-gene-0.21, maker-scaffold6084-augustus-gene-0.29, maker-scaffold6084-snap-gene-0.36, maker-scaffold6094-snap-gene-0.29, maker-scaffold610-augustus-gene-1.38, maker-scaffold610-augustus-gene-1.44, maker-scaffold610-snap-gene-1.51,
maker-scaffold610-snap-gene-3.51, maker-scaffold610-snap-gene-4.31, maker-scaffold6101-snap-gene-1.30, maker-scaffold6117-snap-gene-0.23, maker-scaffold6126-snap-gene-0.32, maker-scaffold6137-snap-gene-0.34, maker-scaffold6139-augustus-gene-1.27, maker-scaffold6139-snap-gene-1.35, maker-scaffold6139-snap-gene-1.37, maker-scaffold614-snap-gene-0.22, maker-scaffold6152-snap-gene-0.34, maker-scaffold6153-snap-gene-0.55, maker-scaffold616-snap-gene-0.43, maker-scaffold6160-augustus-gene-0.25, maker-scaffold6162-snap-gene-0.34, maker-scaffold6167-augustus-gene-0.38, maker-scaffold6167-snap-gene-0.46, maker-scaffold617-snap-gene-0.27, maker-scaffold6180-augustus-gene-0.38, maker-scaffold6184-augustus-gene-0.16, maker-scaffold619-augustus-gene-0.30, maker-scaffold6192-augustus-gene-0.29, maker-scaffold6192-augustus-gene-1.32, maker-scaffold6192-augustus-gene-2.26, maker-scaffold6198-snap-gene-0.40,
maker-scaffold62-snap-gene-1.44, maker-scaffold620-augustus-gene-0.20, maker-scaffold6201-augustus-gene-1.15, maker-scaffold6201-augustus-gene-1.16, maker-scaffold6207-augustus-gene-0.29, maker-scaffold6207-augustus-gene-1.17, maker-scaffold6207-snap-gene-0.34, maker-scaffold6208-snap-gene-0.31, maker-scaffold6210-snap-gene-0.17, maker-scaffold6217-augustus-gene-0.19, maker-scaffold6229-augustus-gene-0.57, maker-scaffold6229-augustus-gene-1.28, maker-scaffold6229-snap-gene-0.67, maker-scaffold6229-snap-gene-0.68, maker-scaffold6231-snap-gene-0.35, maker-scaffold6238-augustus-gene-0.33, maker-scaffold6243-augustus-gene-0.41, maker-scaffold6245-snap-gene-0.26, maker-scaffold6246-augustus-gene-0.21, maker-scaffold6260-snap-gene-0.11, maker-scaffold6266-augustus-gene-0.25, maker-scaffold6266-snap-gene-0.31, maker-scaffold6266-snap-gene-1.11, maker-scaffold6267-snap-gene-0.15, maker-scaffold6269-snap-gene-0.7,
maker-scaffold627-snap-gene-0.40, maker-scaffold6271-augustus-gene-0.27, maker-scaffold6283-augustus-gene-0.22, maker-scaffold6283-augustus-gene-1.35, maker-scaffold6284-augustus-gene-0.30, maker-scaffold6284-augustus-gene-0.34, maker-scaffold6284-snap-gene-0.44, maker-scaffold6288-snap-gene-0.28, maker-scaffold6289-snap-gene-0.44, maker-scaffold6289-snap-gene-0.48, maker-scaffold629-snap-gene-0.35, maker-scaffold629-snap-gene-1.36, maker-scaffold629-snap-gene-2.40, maker-scaffold6292-snap-gene-0.30, maker-scaffold630-snap-gene-3.44, maker-scaffold6306-snap-gene-0.45, maker-scaffold6317-augustus-gene-0.12, maker-scaffold634-snap-gene-0.45, maker-scaffold634-snap-gene-0.46, maker-scaffold6342-augustus-gene-0.30, maker-scaffold6342-snap-gene-0.42, maker-scaffold635-snap-gene-0.42, maker-scaffold6351-snap-gene-1.29, maker-scaffold636-snap-gene-0.26, maker-scaffold636-snap-gene-2.28,
maker-scaffold6362-snap-gene-0.8, maker-scaffold6363-snap-gene-1.33, maker-scaffold6368-snap-gene-0.29, maker-scaffold6369-augustus-gene-0.24, maker-scaffold6369-augustus-gene-1.27, maker-scaffold637-augustus-gene-0.34, maker-scaffold6374-augustus-gene-0.25, maker-scaffold6383-augustus-gene-1.39, maker-scaffold6383-augustus-gene-2.47, maker-scaffold6383-snap-gene-0.35, maker-scaffold6384-augustus-gene-0.31, maker-scaffold6395-augustus-gene-0.4, maker-scaffold6396-augustus-gene-0.4, maker-scaffold6398-augustus-gene-0.31, maker-scaffold6398-snap-gene-1.18, maker-scaffold640-snap-gene-1.24, maker-scaffold6409-snap-gene-0.38, maker-scaffold6409-snap-gene-0.40, maker-scaffold6412-augustus-gene-0.22, maker-scaffold6412-augustus-gene-0.23, maker-scaffold6418-augustus-gene-0.35, maker-scaffold6418-snap-gene-0.44, maker-scaffold6422-snap-gene-0.14, maker-scaffold6429-augustus-gene-0.29, maker-scaffold643-augustus-gene-1.34,
maker-scaffold643-augustus-gene-1.38, maker-scaffold643-snap-gene-1.54, maker-scaffold6431-snap-gene-0.7, maker-scaffold6435-augustus-gene-0.46, maker-scaffold6436-snap-gene-0.23, maker-scaffold6443-snap-gene-0.27, maker-scaffold6445-augustus-gene-0.33, maker-scaffold6447-augustus-gene-1.10, maker-scaffold6447-augustus-gene-1.11, maker-scaffold6447-snap-gene-0.34, maker-scaffold645-augustus-gene-0.34, maker-scaffold646-augustus-gene-0.19, maker-scaffold6468-augustus-gene-0.41, maker-scaffold647-augustus-gene-1.29, maker-scaffold647-snap-gene-2.48, maker-scaffold647-snap-gene-2.49, maker-scaffold6472-augustus-gene-0.26, maker-scaffold6472-snap-gene-0.37, maker-scaffold6472-snap-gene-1.33, maker-scaffold6473-augustus-gene-0.10, maker-scaffold6476-augustus-gene-0.30, maker-scaffold6476-augustus-gene-0.34, maker-scaffold6477-snap-gene-0.21, maker-scaffold6492-augustus-gene-0.53, maker-scaffold6492-snap-gene-0.55,
maker-scaffold6492-snap-gene-0.59, maker-scaffold6505-augustus-gene-0.18, maker-scaffold6508-augustus-gene-0.11, maker-scaffold6509-snap-gene-0.9, maker-scaffold6512-augustus-gene-0.23, maker-scaffold6512-snap-gene-0.30, maker-scaffold6512-snap-gene-1.20, maker-scaffold6517-snap-gene-0.37, maker-scaffold6518-augustus-gene-1.29, maker-scaffold6518-snap-gene-1.40, maker-scaffold6523-augustus-gene-0.40, maker-scaffold6523-snap-gene-0.47, maker-scaffold6523-snap-gene-1.14, maker-scaffold653-augustus-gene-1.13, maker-scaffold6533-snap-gene-0.50, maker-scaffold6533-snap-gene-0.52, maker-scaffold6535-snap-gene-0.28, maker-scaffold654-augustus-gene-0.29, maker-scaffold6542-augustus-gene-0.29, maker-scaffold6542-snap-gene-0.33, maker-scaffold6549-augustus-gene-0.39, maker-scaffold655-augustus-gene-0.29, maker-scaffold655-snap-gene-0.32, maker-scaffold6551-augustus-gene-0.35, maker-scaffold6556-augustus-gene-0.23,
maker-scaffold6561-snap-gene-0.23, maker-scaffold6561-snap-gene-0.25, maker-scaffold6567-snap-gene-0.24, maker-scaffold6568-snap-gene-0.21, maker-scaffold6577-snap-gene-0.26, maker-scaffold6599-snap-gene-0.20, maker-scaffold66-snap-gene-0.16, maker-scaffold6605-augustus-gene-0.26, maker-scaffold6608-augustus-gene-0.14, maker-scaffold661-augustus-gene-0.25, maker-scaffold6624-augustus-gene-0.18, maker-scaffold6638-snap-gene-0.38, maker-scaffold664-snap-gene-0.33, maker-scaffold664-snap-gene-1.41, maker-scaffold6641-augustus-gene-0.29, maker-scaffold6642-snap-gene-0.38, maker-scaffold6644-augustus-gene-0.10, maker-scaffold6645-augustus-gene-0.17, maker-scaffold6647-augustus-gene-0.51, maker-scaffold6657-snap-gene-0.39, maker-scaffold6660-snap-gene-0.30, maker-scaffold6660-snap-gene-0.33, maker-scaffold667-snap-gene-0.29, maker-scaffold667-snap-gene-0.30, maker-scaffold6670-augustus-gene-0.39,
maker-scaffold6671-augustus-gene-0.31, maker-scaffold6704-augustus-gene-0.8, maker-scaffold6736-augustus-gene-1.27, maker-scaffold6736-snap-gene-1.36, maker-scaffold674-augustus-gene-0.26, maker-scaffold674-snap-gene-0.31, maker-scaffold6740-snap-gene-0.35, maker-scaffold6741-augustus-gene-0.24, maker-scaffold6749-augustus-gene-0.24, maker-scaffold6749-snap-gene-0.30, maker-scaffold675-augustus-gene-0.9, maker-scaffold6753-augustus-gene-0.36, maker-scaffold6753-augustus-gene-0.37, maker-scaffold6759-augustus-gene-0.20, maker-scaffold6766-augustus-gene-0.23, maker-scaffold6766-snap-gene-0.26, maker-scaffold6768-augustus-gene-0.26, maker-scaffold6771-augustus-gene-0.41, maker-scaffold6771-snap-gene-0.42, maker-scaffold6772-augustus-gene-0.11, maker-scaffold6774-augustus-gene-0.30, maker-scaffold6774-augustus-gene-1.32, maker-scaffold6774-snap-gene-0.33, maker-scaffold6775-snap-gene-0.45, maker-scaffold6785-augustus-gene-0.17,
maker-scaffold6791-augustus-gene-0.12, maker-scaffold68-snap-gene-0.32, maker-scaffold6802-augustus-gene-0.23, maker-scaffold6812-snap-gene-2.28, maker-scaffold6817-snap-gene-0.19, maker-scaffold682-augustus-gene-0.37, maker-scaffold682-snap-gene-0.46, maker-scaffold682-snap-gene-0.52, maker-scaffold6823-augustus-gene-1.28, maker-scaffold6823-snap-gene-1.31, maker-scaffold6824-augustus-gene-0.30, maker-scaffold6824-snap-gene-0.38, maker-scaffold6829-augustus-gene-0.37, maker-scaffold6829-snap-gene-0.43, maker-scaffold683-augustus-gene-0.47, maker-scaffold6830-snap-gene-0.24, maker-scaffold684-augustus-gene-1.12, maker-scaffold6847-snap-gene-0.58, maker-scaffold6855-snap-gene-0.17, maker-scaffold6857-augustus-gene-0.29, maker-scaffold686-augustus-gene-0.43, maker-scaffold6872-snap-gene-0.7, maker-scaffold6883-snap-gene-0.6, maker-scaffold6897-augustus-gene-1.13, maker-scaffold69-snap-gene-0.37,
maker-scaffold6903-augustus-gene-0.9, maker-scaffold6909-snap-gene-1.9, maker-scaffold6915-augustus-gene-0.31, maker-scaffold6915-augustus-gene-0.33, maker-scaffold6915-snap-gene-0.41, maker-scaffold6915-snap-gene-0.45, maker-scaffold6918-augustus-gene-1.26, maker-scaffold692-augustus-gene-0.31, maker-scaffold692-snap-gene-1.22, maker-scaffold6941-augustus-gene-0.5, maker-scaffold6943-snap-gene-0.29, maker-scaffold6947-augustus-gene-0.33, maker-scaffold6947-augustus-gene-0.38, maker-scaffold6947-snap-gene-0.42, maker-scaffold6947-snap-gene-0.44, maker-scaffold6953-augustus-gene-0.37, maker-scaffold6969-augustus-gene-0.36, maker-scaffold6969-snap-gene-1.38, maker-scaffold6970-snap-gene-0.7, maker-scaffold6973-augustus-gene-0.23, maker-scaffold6975-augustus-gene-0.15, maker-scaffold698-snap-gene-0.55, maker-scaffold698-snap-gene-1.15, maker-scaffold6986-augustus-gene-0.36, maker-scaffold6986-augustus-gene-0.37
